Organism: Actinokineospora bangkokensis. Proteins placed by automatic annotation (unreviewed entries).

Sub-pathway: IMP from hypoxanthine
Step 1 of 1: hypoxanthine phosphoribosyltransferase (EC 2.4.2.8). Genes: BJP25_01590 (A0A1Q9LCK9)
  IMP + diphosphate = hypoxanthine + 5-phospho-alpha-D-ribose 1-diphosphate [RHEA:17973]
  GMP + diphosphate = guanine + 5-phospho-alpha-D-ribose 1-diphosphate [RHEA:25424]

Pathway: IMP biosynthesis via salvage pathway (purine metabolism) in Actinokineospora bangkokensis.
